Starch and sucrose metabolism - Herpetosiphon aurantiacus
KEGG pathway hau00500
Organism: Herpetosiphon aurantiacus (Prokaryotes > Bacteria > Chloroflexota > Herpetosiphon)
Projected from a reference pathway through KEGG orthologs, so not all of it need apply to this organism.
Class: Metabolism > Carbohydrate metabolism

Glycogen biosynthesis, glucose-1P => glycogen/starch (module M00854, complete in this genome):
(1) D-Glucose 1-phosphate => UDP-glucose. Reaction R00289. No gene is listed for this step.
(2) UDP-glucose => Amylose. Reaction R00292. No gene is listed for this step.
(3) From the substrate of step 1: D-Glucose 1-phosphate => ADP-glucose. ATP + D-Glucose 1-phosphate <=> Diphosphate + ADP-glucose (R00948, EC 2.7.7.27). Catalysed by glucose-1-phosphate adenylyltransferase: Haur_4716, Haur_4717.
(4) ADP-glucose => Amylose. ADP-glucose + Amylose <=> ADP + Amylose (R02421, EC 2.4.1.21). Catalysed by starch synthase: Haur_1839, Haur_4501.
(5) Amylose <=> Starch (R02110, EC 2.4.1.18). Catalysed by 1,4-alpha-glucan branching enzyme: Haur_4461, Haur_4743.

Further reactions:
1-alpha-D-[(1->4)-alpha-D-Glucosyl](n-1)-alpha-D-glucopyranoside => alpha,alpha-Trehalose. 1-alpha-D-[(1->4)-alpha-D-Glucosyl](n-1)-alpha-D-glucopyranoside + H2O <=> alpha,alpha-Trehalose + Maltodextrin (R11256, EC 3.2.1.141). Catalysed by maltooligosyltrehalose trehalohydrolase: Haur_1279.
Starch => D-Glucose 1-phosphate. Starch + Orthophosphate <=> Amylose + D-Glucose 1-phosphate (R02111, EC 2.4.1.1). Catalysed by glycogen phosphorylase: Haur_1148; 4-alpha-glucanotransferase: Haur_2912.
D-Glucose => D-Glucose 6-phosphate. ATP + D-Glucose <=> ADP + D-Glucose 6-phosphate (R00299, EC 2.7.1.2). Catalysed by glucokinase: Haur_1181, Haur_3188.
alpha,alpha-Trehalose => D-Glucose. alpha,alpha-Trehalose + H2O <=> 2 D-Glucose (R00010, EC 3.2.1.28). Catalysed by alpha,alpha-trehalase: Haur_2832.
D-Glucose 6-phosphate <=> D-Fructose 6-phosphate (R00771, EC 5.3.1.9). Catalysed by glucose-6-phosphate isomerase: Haur_4675.
UDP-glucose + D-Glucose 6-phosphate => alpha,alpha'-Trehalose 6-phosphate. UDP-glucose + alpha-D-Glucose 6-phosphate <=> UDP + alpha,alpha'-Trehalose 6-phosphate (R02737, EC 2.4.1.15). Catalysed by trehalose 6-phosphate synthase/phosphatase: Haur_2829.
alpha,alpha'-Trehalose 6-phosphate => alpha,alpha-Trehalose. alpha,alpha'-Trehalose 6-phosphate + H2O <=> alpha,alpha-Trehalose + Orthophosphate (R02778, EC 3.1.3.12). Catalysed by trehalose 6-phosphate phosphatase: Haur_2827; trehalose 6-phosphate synthase/phosphatase: Haur_2829.
alpha-Maltose 1-phosphate => Amylose. alpha-Maltose 1-phosphate + Amylose(n) <=> Orthophosphate + Amylose(n+2) (R09994, EC 2.4.99.16). Catalysed by starch synthase (maltosyl-transferring): Haur_3868.
Cellulose => Cellobiose. Cellulose + H2O <=> Cellulose + Cellobiose (R02886, EC 3.2.1.91). Catalysed by cellulose 1,4-beta-cellobiosidase: Haur_2136.
Cellobiose => D-Glucose. Cellobiose + H2O <=> 2 D-Glucose (R00306, EC 3.2.1.21). Catalysed by beta-glucosidase: Haur_1431, Haur_3463; beta-glucosidase: Haur_2401, Haur_2422.
Cellulose => Cellodextrin. Cellulose + H2O <=> Cellulose + Cellodextrin (R11307, EC 3.2.1.4). Catalysed by endoglucanase: Haur_0296, Haur_0888, Haur_1418, Haur_1902, Haur_2178, Haur_2646, Haur_2820.
Cellodextrin => Cellobiose + D-Glucose. Cellodextrin + (n-2) H2O <=> (n-2) D-Glucose + Cellobiose (R02887, EC 3.2.1.21). Catalysed by beta-glucosidase: Haur_1431, Haur_3463; beta-glucosidase: Haur_2401, Haur_2422.
Cellodextrin <=> Cellobiose (R11308, EC 3.2.1.4, 3.2.1.91). Catalysed by endoglucanase: Haur_0296, Haur_0888, Haur_1418, Haur_1902, Haur_2178, Haur_2646, Haur_2820; cellulose 1,4-beta-cellobiosidase: Haur_2136.
Starch <=> Dextrin + Maltose (R02112, EC 3.2.1.1, 3.2.1.133). Catalysed by alpha-amylase: Haur_2969, Haur_4065; cyclomaltodextrinase / maltogenic alpha-amylase / neopullulanase: Haur_2435, Haur_3073; maltose alpha-D-glucosyltransferase / alpha-amylase: Haur_2828.
Maltose => D-Glucose. Maltose + H2O <=> 2 D-Glucose (R00028, EC 3.2.1.20). Catalysed by alpha-glucosidase: Haur_2545, Haur_3705.
Maltose <=> alpha,alpha-Trehalose (R01557, EC 5.4.99.16). Catalysed by maltose alpha-D-glucosyltransferase / alpha-amylase: Haur_2828.
Maltose => D-Glucose + Amylose. Amylose + n D-Glucose <=> n Maltose (R05196, EC 2.4.1.25). Catalysed by 4-alpha-glucanotransferase: Haur_2912.
Cyclomaltodextrin => Maltodextrin. Cyclomaltodextrin + H2O <=> Maltodextrin (R03122, EC 3.2.1.54). Catalysed by cyclomaltodextrinase / maltogenic alpha-amylase / neopullulanase: Haur_2435, Haur_3073.
Maltodextrin => Maltose. Maltodextrin + H2O <=> Maltose (R11262, EC 3.2.1.1, 3.2.1.133). Catalysed by alpha-amylase: Haur_2969, Haur_4065; cyclomaltodextrinase / maltogenic alpha-amylase / neopullulanase: Haur_2435, Haur_3073; maltose alpha-D-glucosyltransferase / alpha-amylase: Haur_2828.
Sucrose => D-Glucose + D-Fructose. Sucrose + H2O <=> D-Fructose + D-Glucose (R00801, EC 3.2.1.20). Catalysed by alpha-glucosidase: Haur_2545, Haur_3705.
D-Fructose => D-Fructose 6-phosphate. ATP + D-Fructose <=> ADP + D-Fructose 6-phosphate (R00760, EC 2.7.1.4). Catalysed by fructokinase: Haur_4798.
Sucrose => D-Fructose + Amylose. Sucrose + Amylose <=> D-Fructose + Amylose (R01823, EC 2.4.1.4). Catalysed by amylosucrase: Haur_1153.
beta-D-Glucoside => D-Glucose. beta-D-Glucoside + H2O <=> D-Glucose + ROH (R03527, EC 3.2.1.21). Catalysed by beta-glucosidase: Haur_1431, Haur_3463; beta-glucosidase: Haur_2401, Haur_2422.

Modules complete in this genome:
Glycogen biosynthesis, glucose-1P => glycogen/starch (M00854)
